A KEGG organism pathway
Organism: Liberibacter crescens (Prokaryotes > Bacteria > Alphaproteobacteria > Liberibacter)
The steps and any description are KEGG's general ones. This genome's genes are matched to them by orthology.

Reaction sequence 1:
(1) D-Glucose 1-phosphate => dTDP-glucose. dTTP + D-Glucose 1-phosphate <=> Diphosphate + dTDP-glucose (R02328, EC 2.7.7.24). Catalysed by glucose-1-phosphate thymidylyltransferase: B488_09970.
(2) dTDP-glucose => dTDP-4-oxo-6-deoxy-D-glucose. dTDP-glucose <=> dTDP-4-oxo-6-deoxy-D-glucose + H2O (R06513, EC 4.2.1.46). Catalysed by dTDP-glucose 4,6-dehydratase: B488_09990.
(3) dTDP-4-oxo-6-deoxy-D-glucose <=> dTDP-4-dehydro-beta-L-rhamnose (R06514, EC 5.1.3.13). Catalysed by dTDP-4-dehydrorhamnose 3,5-epimerase: B488_10000.
(4) dTDP-4-dehydro-beta-L-rhamnose => dTDP-L-rhamnose. dTDP-L-rhamnose + NADP+ <=> dTDP-4-dehydro-beta-L-rhamnose + NADPH + H+ (R02777, EC 1.1.1.133). Catalysed by dTDP-4-dehydrorhamnose reductase: B488_09980.

Reaction sequence 2 (genes listed for only part of it):
(1) D-Ribulose 5-phosphate <=> D-Arabinose 5-phosphate. D-Arabinose 5-phosphate <=> D-Ribulose 5-phosphate (R01530, EC 5.3.1.13). Catalysed by arabinose-5-phosphate isomerase: B488_05770.
(2) D-Arabinose 5-phosphate => 3-Deoxy-D-manno-octulosonate 8-phosphate. 3-Deoxy-D-manno-octulosonate 8-phosphate + Orthophosphate <=> Phosphoenolpyruvate + D-Arabinose 5-phosphate + H2O (R03254, EC 2.5.1.55). Catalysed by 2-dehydro-3-deoxyphosphooctonate aldolase (KDO 8-P synthase): B488_10980.
(3) 3-Deoxy-D-manno-octulosonate 8-phosphate => 3-Deoxy-D-manno-octulosonate. Reaction R03350. No gene is listed for this step.
(4) 3-Deoxy-D-manno-octulosonate => CMP-3-deoxy-D-manno-octulosonate. CTP + 3-Deoxy-D-manno-octulosonate <=> Diphosphate + CMP-3-deoxy-D-manno-octulosonate (R03351, EC 2.7.7.38). Catalysed by 3-deoxy-manno-octulosonate cytidylyltransferase (CMP-KDO synthetase): B488_00550.

Further reactions:
D-Glucose 1-phosphate <=> UDP-glucose. UTP + D-Glucose 1-phosphate <=> Diphosphate + UDP-glucose (R00289, EC 2.7.7.9). Catalysed by UTP--glucose-1-phosphate uridylyltransferase: B488_02160.
N-Acetyl-alpha-D-glucosamine 1-phosphate => UDP-N-acetyl-alpha-D-glucosamine. UTP + N-Acetyl-alpha-D-glucosamine 1-phosphate <=> Diphosphate + UDP-N-acetyl-alpha-D-glucosamine (R00416, EC 2.7.7.23). Catalysed by bifunctional UDP-N-acetylglucosamine pyrophosphorylase / glucosamine-1-phosphate N-acetyltransferase: B488_06880.

Name of this pathway: O-Antigen nucleotide sugar biosynthesis - Liberibacter crescens
KEGG pathway lcc00541
Class: Metabolism > Glycan biosynthesis and metabolism

Modules complete in this genome:
dTDP-L-Rha biosynthesis, Glc-1P => dTDP-L-Rha (M00793)
